Pyridoxal 5'-phosphate salvage in Kosakonia oryzendophytica

Class: Cofactor metabolism. Proteins placed by automatic annotation (unreviewed entries).

Sub-pathway: pyridoxal 5'-phosphate from pyridoxal
Step 1 of 1: pyridoxal kinase (EC 2.7.1.35). Genes: pdxY (GA0061071_1097, A0A1C4CUU3)
  pyridoxal + ATP = pyridoxal 5'-phosphate + ADP + H(+) [RHEA:10224]

Sub-pathway: pyridoxal 5'-phosphate from pyridoxine 5'-phosphate
Step 1 of 1: pyridoxal 5'-phosphate synthase (EC 1.4.3.5). Genes: pdxH (GA0061071_1095, A0A1C4CUW6)
  pyridoxine 5'-phosphate + O2 = pyridoxal 5'-phosphate + H2O2 [RHEA:15149]
  pyridoxamine 5'-phosphate + O2 + H2O = pyridoxal 5'-phosphate + H2O2 + NH4(+) [RHEA:15817]
